Organism: Beta vulgaris subsp. vulgaris
Source: MapMan bin assignment (MapMan store resource 534)

Genes assigned to this bin (1):
- bv7_170340_suan

MapMan bin: RNA biosynthesis > RNA polymerase II-dependent transcription > RNA polymerase-II assembly and nuclear import > nuclear import factor (GPN1/QQT2)
Identifier: 15.3.1.3
Parent bin: RNA biosynthesis > RNA polymerase II-dependent transcription > RNA polymerase-II assembly and nuclear import
